Target: Ccr5
Organism: Rattus norvegicus (translated from human by orthology)
Evidence: text mining, prediction, high-throughput screens or automatic expansion of pathway diagrams; not curated as such by hand
Identifier: Q68G28

Text-mined or predicted regulation:
- Cebpb (CCAAT/enhancer-binding protein beta) induces transcription of Ccr5 [ExTRI; PMID 11466389]
- Fos (Protein c-Fos) induces transcription of Ccr5 [ExTRI, PAZAR, DoRothEA confidence D; PMID 9417081]
- Gata1 (Erythroid transcription factor) represses transcription of Ccr5 [GEREDB; PMID 16091457]
- Gata3 represses transcription of Ccr5 [GEREDB; PMID 16091457]
- Irf1 induces transcription of Ccr5 [ExTRI; PMID 18511806]
- Myc (Myc proto-oncogene protein) induces transcription of Ccr5 [ExTRI; PMID 16440314]
- Transcription factors without a cited paper, each regulates transcription of Ccr5: A0A8I5ZMQ8, Gata2 [PAZAR, DoRothEA confidence D]; Batf, Rad21 [ENCODE-proximal]; Lef1 [ARACNe-GTEx, RegNetwork, TRED, DoRothEA confidence D]; Pou2f1 [RegNetwork, TRED, DoRothEA confidence D]